Organism: Prunus mume
Source: PlantRegMap
Method: promoter motif matches that lie in conserved elements or pass the FunTFBS conservation filter

Targets with a functional binding site (FunTFBS) (10):
LOC103321462 LOC103322732 LOC103324788 LOC103325571 LOC103326166 LOC103329133 LOC103332579 LOC103335501 LOC103335655 LOC107880825

Targets with a motif in a conserved element (48):
LOC103341991, TRNAA-AGC, LOC103325180, LOC103335332, LOC103333781, petN, LOC103332191, LOC103327268, LOC103332252, LOC103327991, LOC103343921, LOC103328631, LOC103334198, LOC103324684, LOC103343277, LOC103337694, LOC103322163, LOC103325420, LOC103335807, LOC103334886, LOC103341792, LOC103333210, LOC103324353, LOC103318653, LOC103341934,
LOC103340173, LOC103338794, LOC103333276, LOC107881921, LOC103334764, LOC103319185, LOC103325458, LOC103338825, LOC103327286, LOC103324776, LOC103330322, LOC103318613, LOC103321040, LOC103328201, TRNAW-CCA, LOC103333391, LOC103334429, LOC103325167, LOC103324717, LOC107880640, LOC103327412, LOC103335489, LOC103339611

Regulon: LOC103340049 targets
